Polyketide sugar unit biosynthesis in Prevotella buccae (metagenomic species pangenome msp_0616)
Subsystem of Gut microbiome atlas model msp_0616, a genome-scale metabolic model of Prevotella buccae (metagenomic species pangenome msp_0616). It holds 3 reactions.
The model file names no subsystems; reactions are grouped by the subsystem or pathway that their identifiers have in BiGG, VMH, KEGG or MetaCyc, so a group may be only a fragment of its pathway.

1. rxn04285, EC 2.6.1.89
   2-Oxoglutarate + dTDP-3-amino-3,6-dideoxy-D-glucose -> L-Glutamate + dTDP-3-oxo-6-deoxy-D-glucose  (cytosol)

2. rxn04288, EC 2.6.1.-
   2-Oxoglutarate + dTDP-3-amino-3,4,6-trideoxy-D-glucose -> L-Glutamate + dTDP-3-oxo-4,6-dideoxy-D-glucose  (cytosol)

3. dTDP-4-oxo-2,6-dideoxy-D-glucose:NADP+ 3-oxidoreductase (rxn14275), EC 1.1.1.-
   NADPH + H+ + dTDP-3,4-dioxo-2,6-dideoxy-D-glucose <-> NADP + dTDP-4-oxo-2,6-dideoxy-D-glucose  (cytosol)